Organism: Rattus norvegicus (translated from human by orthology)

Regulation collected from pathway and interaction resources:
- A6JNT8 regulates transcription of [this gene product] [PAZAR; PMID 19505939]
- Esr2 regulates transcription of [this gene product] [PAZAR; PMID 21235772]

Target: Rnf223
Identifier: A0A8I5Y6Y6